Starch and sucrose metabolism in Solirubrobacter soli DSM 22325
Subsystem of EMBL GEMs Solirubrobacter soli DSM 22325, a genome-scale metabolic model of Solirubrobacter soli DSM 22325. It holds 5 reactions and 8 genes.
The model file names no subsystems; reactions are grouped by the subsystem or pathway that their identifiers have in BiGG, VMH, KEGG or MetaCyc, so a group may be only a fragment of its pathway.

- H2O + Cellobiose => 2 D-Glucose in the cytosol. Beta-glucosidase (EC 3.2.1.74), encoded by WP_084285621.1 or WP_084286265.1.
- H2O + Alpha,alpha'-Trehalose 6-phosphate => D-Fructose + D-Glucose 6-phosphate in the cytosol. Beta-fructofuranosidase, encoded by WP_028064921.1.
- H2O + Maltose 6'-phosphate => D-Glucose 6-phosphate + D-Glucose in the cytosol. Maltose 6  phosphate glucosidase (EC 3.2.1.122), encoded by WP_028064921.1.
- H2O + Maltose => 2 D-Glucose in the cytosol. Alpha glucosidase (EC 3.2.1.20), encoded by WP_028062304.1 or WP_028066310.1 or WP_037496227.1 or WP_053227811.1.
- Maltose + Phosphate => D-Glucose + Beta D Glucose 1 phosphate in the cytosol. Maltose phosphorylase (EC 2.4.1.8), encoded by WP_028065199.1.